Pathway: Ascorbate and aldarate metabolism - Aggregatibacter actinomycetemcomitans D11S-1
KEGG pathway aat00053
Organism: Aggregatibacter actinomycetemcomitans D11S-1 (Prokaryotes > Bacteria > other Gammaproteobacteria > Aggregatibacter)
Derived from the reference map by orthology, which does not show that the pathway is active here.
Class: Metabolism > Carbohydrate metabolism

## Ascorbate degradation, ascorbate => D-xylulose-5P (module M00550, complete in this genome)
Step 1: Ascorbate => L-Ascorbate 6-phosphate. Protein N(pi)-phospho-L-histidine + Ascorbate <=> Protein histidine + L-Ascorbate 6-phosphate (R07671, EC 2.7.1.194). Catalysed by ascorbate PTS system EIIA or EIIAB component: D11S_1047; ascorbate PTS system EIIB component: D11S_1048, D11S_1657; ascorbate PTS system EIIC component: D11S_1048, D11S_1655.
Step 2: L-Ascorbate 6-phosphate => 3-Dehydro-L-gulonate 6-phosphate. L-Ascorbate 6-phosphate + H2O <=> 3-Dehydro-L-gulonate 6-phosphate (R07677, EC 3.1.1.-). Catalysed by L-ascorbate 6-phosphate lactonase: D11S_1049.
Step 3: 3-Dehydro-L-gulonate 6-phosphate => L-Xylulose 5-phosphate. 3-Dehydro-L-gulonate 6-phosphate + H+ <=> L-Xylulose 5-phosphate + CO2 (R07125, EC 4.1.1.85). Catalysed by 3-dehydro-L-gulonate-6-phosphate decarboxylase: ulaD (D11S_1046).
Step 4: L-Xylulose 5-phosphate => L-Ribulose 5-phosphate. L-Ribulose 5-phosphate <=> L-Xylulose 5-phosphate (R03244, EC 5.1.3.22). Catalysed by L-ribulose-5-phosphate 3-epimerase: D11S_1051.
Step 5: L-Ribulose 5-phosphate <=> D-Xylulose 5-phosphate (R05850, EC 5.1.3.4). Catalysed by L-ribulose-5-phosphate 4-epimerase: araD (D11S_1052).

## Further reactions
* 3-Dehydro-L-gulonate => 3-Dehydro-L-gulonate 6-phosphate. 3-Dehydro-L-gulonate + ATP <=> 3-Dehydro-L-gulonate 6-phosphate + ADP (R07127, EC 2.7.1.53). Catalysed by L-xylulokinase: D11S_0711.

## Compounds on the reference map, across all species
Pyruvate; 2-Oxoglutarate; UDP-glucose; Ascorbate; GDP-mannose; myo-Inositol; UDP-glucuronate; D-Glucuronate; D-Arabinose; D-Xylulose 5-phosphate; L-Arabinose; D-Galacturonate; 2,5-Dioxopentanoate; L-Arabinonate; D-Tagaturonate; UDP-D-galacturonate; 3-Dehydro-L-gulonate; D-Arabinono-1,4-lactone; 5-Dehydro-4-deoxy-D-glucarate; 2-Dehydro-3-deoxy-L-arabinonate; L-Gulonate; D-Glucarate; D-Arabinonate; D-Galactarate; L-Gulono-1,4-lactone; Monodehydroascorbate; L-Ribulose 5-phosphate; L-Arabinono-1,4-lactone; L-Galactono-1,4-lactone; 2-Hydroxy-3-oxopropanoate; Threonate; L-Galactose; GDP-L-galactose; D-Glucuronolactone; beta-D-Glucuronoside; 3-Dehydro-L-threonate; L-xylo-Hexulonolactone; L-Xylulose 5-phosphate; 2-Dehydro-3-deoxy-D-xylonate; 2-Dehydro-3-deoxy-D-glucarate; 1-Phospho-alpha-D-galacturonate; (4R,5S)-4,5,6-Trihydroxy-2,3-dioxohexanoate; D-Glucuronate 1-phosphate; L-Xylonate; L-Lyxonate; Dehydroascorbate; Dehydro-D-arabinono-1,4-lactone; 3-Dehydro-L-gulonate 6-phosphate; L-Gulose; L-Gulose 1-phosphate; GDP-L-gulose; beta-L-Galactose 1-phosphate; L-Galactonate; L-Ascorbate 6-phosphate; D-Galactaro-1,5-lactone; D-Galactaro-1,4-lactone; L-Galactono-1,5-lactone

## Modules complete in this genome
* Ascorbate degradation, ascorbate => D-xylulose-5P (M00550)

## Related pathways
* Citrate cycle (TCA cycle); Pentose and glucuronate interconversions; Fructose and mannose metabolism; Amino sugar and nucleotide sugar metabolism; Glyoxylate and dicarboxylate metabolism
